Glycine and Serine Metabolism in Flavobacterium soli DSM 19725
Subsystem of EMBL GEMs Flavobacterium soli DSM 19725, a genome-scale metabolic model of Flavobacterium soli DSM 19725. It holds 8 reactions and 10 genes.
The model file names no subsystems; reactions are grouped by the subsystem or pathway that their identifiers have in BiGG, VMH, KEGG or MetaCyc, so a group may be only a fragment of its pathway.

1. D-serine dehydrogenase
   NADP+ + D-Serine <=> 2-Aminomalonate semialdehyde + H+ + NADPH  (cytosol)
   Genes: WP_026703567.1

2. L-serine dehydrogenase, EC 1.1.1.276
   NADP+ + L-Serine <=> 2-Aminomalonate semialdehyde + H+ + NADPH  (cytosol)
   Genes: WP_026703567.1

3. Glycine hydroxymethyltransferase, reversible, EC 2.1.2.1
   L-Serine + 5,6,7,8-Tetrahydrofolate <=> Glycine + H2O + 5,10-Methylenetetrahydrofolate  (cytosol)
   Genes: WP_026705407.1

4. Glycine C-acetyltransferase, EC 2.3.1.37
   Acetyl-CoA + Glycine <=> L-2-Amino-3-oxobutanoate + CoA  (cytosol)
   Genes: WP_026704703.1 or WP_026705601.1 or WP_026706023.1

5. Phosphoglycerate dehydrogenase, EC 1.1.1.95
   3-Phospho-D-glycerate + NAD+ => 3-Phosphohydroxypyruvate + H+ + NADH  (cytosol)
   Genes: WP_026705515.1 or WP_026706303.1 or WP_035693885.1

6. Phosphoserine transaminase, EC 2.6.1.52
   3-Phosphohydroxypyruvate + L-Glutamate => 2-Oxoglutarate + O-Phospho-L-serine  (cytosol)
   Genes: WP_026705516.1

7. D-serine deaminase, EC 4.3.1.18
   D-Serine => Ammonium + Pyruvate  (cytosol)

8. L-serine deaminase, EC 4.3.1.19
   L-Serine => Ammonium + Pyruvate  (cytosol)
   Genes: WP_026705542.1

Genes: WP_026703567.1, WP_026705407.1, WP_026704703.1, WP_026705601.1, WP_026706023.1, WP_026705515.1, WP_026706303.1, WP_035693885.1, WP_026705516.1, WP_026705542.1